Organism: Roseateles toxinivorans. Proteins placed by automatic annotation (unreviewed entries).

Member: D-alanine--D-alanine ligase (EC 6.3.2.4). Genes: ddl (DES47_105455, A0A4R6QLG8)
  2 D-alanine + ATP = D-alanyl-D-alanine + ADP + phosphate + H(+) [RHEA:11224]
Member: UDP-N-acetylmuramate dehydrogenase (EC 1.3.1.98). Genes: murB (DES47_10443, A0A4R6QMU1)
  UDP-N-acetyl-alpha-D-muramate + NADP(+) = UDP-N-acetyl-3-O-(1-carboxyvinyl)-alpha-D-glucosamine + NADPH + H(+) [RHEA:12248]
Member: glutamate racemase (EC 5.1.1.3). Genes: murI (DES47_101222, A0A4R6QTI3)
  L-glutamate = D-glutamate [RHEA:12813]
Member: UDP-N-acetylmuramoyl-L-alanine--D-glutamate ligase (EC 6.3.2.9). Genes: murD (DES47_105460, A0A4R6QJ83)
  UDP-N-acetyl-alpha-D-muramoyl-L-alanine + D-glutamate + ATP = UDP-N-acetyl-alpha-D-muramoyl-L-alanyl-D-glutamate + ADP + phosphate + H(+) [RHEA:16429]
Member: UDP-N-acetylmuramate--L-alanine ligase (EC 6.3.2.8). Genes: murC (DES47_105456, A0A4R6QIV7)
  UDP-N-acetyl-alpha-D-muramate + L-alanine + ATP = UDP-N-acetyl-alpha-D-muramoyl-L-alanine + ADP + phosphate + H(+) [RHEA:23372]
Member: UDP-N-acetylmuramoyl-L-alanyl-D-glutamate--2,6-diaminopimelate ligase (EC 6.3.2.13). Genes: murE (DES47_105463, A0A4R6QJW7)
  UDP-N-acetyl-alpha-D-muramoyl-L-alanyl-D-glutamate + meso-2,6-diaminopimelate + ATP = UDP-N-acetyl-alpha-D-muramoyl-L-alanyl-gamma-D-glutamyl-meso-2,6-diaminopimelate + ADP + phosphate + H(+) [RHEA:23676]
Member: peptidoglycan glycosyltransferase (EC 2.4.99.28). Genes: DES47_10661 (A0A4R6QK34), ftsW (DES47_105459, A0A4R6QKJ0), mtgA (DES47_103274, A0A4R6QLW5), DES47_10254 (A0A4R6QPF8), DES47_102277 (A0A4R6QPY7), mrdB (DES47_102805, A0A4R6QRE6), DES47_101420 (A0A4R6QTG1)
  [GlcNAc-(1->4)-Mur2Ac(oyl-L-Ala-gamma-D-Glu-L-Lys-D-Ala-D-Ala)](n)-di-trans,octa-cis-undecaprenyl diphosphate + beta-D-GlcNAc-(1->4)-Mur2Ac(oyl-L-Ala-gamma-D-Glu-L-Lys-D-Ala-D-Ala)-di-trans,octa-cis-undecaprenyl diphosphate = [GlcNAc-(1->4)-Mur2Ac(oyl-L-Ala-gamma-D-Glu-L-Lys-D-Ala-D-Ala)](n+1)-di-trans,octa-cis-undecaprenyl diphosphate + di-trans,octa-cis-undecaprenyl diphosphate + H(+) [RHEA:23708]
Member: UDP-N-acetylmuramoyl-tripeptide--D-alanyl-D-alanine ligase (EC 6.3.2.10). Genes: murF (DES47_105462, A0A4R6QK84)
  D-alanyl-D-alanine + UDP-N-acetyl-alpha-D-muramoyl-L-alanyl-gamma-D-glutamyl-meso-2,6-diaminopimelate + ATP = UDP-N-acetyl-alpha-D-muramoyl-L-alanyl-gamma-D-glutamyl-meso-2,6-diaminopimeloyl-D-alanyl-D-alanine + ADP + phosphate + H(+) [RHEA:28374]
Member: phospho-N-acetylmuramoyl-pentapeptide-transferase (EC 2.7.8.13). Genes: mraY (DES47_105461, A0A4R6QMI0)
  UDP-N-acetyl-alpha-D-muramoyl-L-alanyl-gamma-D-glutamyl-meso-2,6-diaminopimeloyl-D-alanyl-D-alanine + di-trans,octa-cis-undecaprenyl phosphate = di-trans,octa-cis-undecaprenyl diphospho-N-acetyl-alpha-D-muramoyl-L-alanyl-D-glutamyl-meso-2,6-diaminopimeloyl-D-alanyl-D-alanine + UMP [RHEA:28386]
Member: undecaprenyldiphospho-muramoylpentapeptide beta-N-acetylglucosaminyltransferase (EC 2.4.1.227). Genes: murG (DES47_105457, A0A4R6QK09)
  di-trans,octa-cis-undecaprenyl diphospho-N-acetyl-alpha-D-muramoyl-L-alanyl-D-glutamyl-meso-2,6-diaminopimeloyl-D-alanyl-D-alanine + UDP-N-acetyl-alpha-D-glucosamine = di-trans,octa-cis-undecaprenyl diphospho-[N-acetyl-alpha-D-glucosaminyl-(1->4)]-N-acetyl-alpha-D-muramoyl-L-alanyl-D-glutamyl-meso-2,6-diaminopimeloyl-D-alanyl-D-alanine + UDP + H(+) [RHEA:31227]
Other members. Genes: murJ (DES47_10571, A0A4R6QJ19), DES47_102983 (A0A4R6QQE1), mrdA (DES47_102804, A0A4R6QSD3), ftsI (DES47_105464, A0A4V3CT38)

Pathway: peptidoglycan biosynthesis (cell wall biogenesis) in Roseateles toxinivorans.
